Phosphatidylethanolamine biosynthesis in Nitrosomonas communis

Class: Phospholipid metabolism. Proteins placed by automatic annotation (unreviewed entries).

Sub-pathway: phosphatidylethanolamine from CDP-diacylglycerol
Step 2 of 2: phosphatidylserine decarboxylase (EC 4.1.1.65). Genes: psd (AAW31_05560, A0A0F7KF29), psd (SAMN05421863_101053, A0A1I4MJS9)
  a 1,2-diacyl-sn-glycero-3-phospho-L-serine + H(+) = a 1,2-diacyl-sn-glycero-3-phosphoethanolamine + CO2 [RHEA:20828]

Not placed at a step:
Other members. Genes: AAW31_03695 (A0A0F7KE50), SAMN05421863_101846 (A0A1I4P766)
